Flowering under drought stress

Organism: Oryza barthii
Source: Plant Reactome R-OBA-9928785

Inferred computationally, by protein orthology, from the curated rice pathway; names of forms and residue numbers follow that pathway's proteins.

Parent pathway: Responses to stimuli: abiotic stimuli and stresses
Sub-pathways:
- Severe drought
- Mild drought

Genes (sub-pathways included) (15): OBART01G05380, OBART01G25300, OBART02G24280, OBART03G14760, OBART06G02780, OBART06G03790, OBART06G07070, OBART06G10600, OBART07G06400, OBART07G27450, OBART08G15510, OBART10G10130, OBART10G12450, OBART11G01100, OBART11G03400